LOC104239152 targets
Nicotiana sylvestris, PlantRegMap

Genes with the motif in their promoter (904):
LOC104226710, LOC104245047, LOC104215947, LOC104220634, LOC104215515, LOC104219322, LOC104216725, LOC104245498, LOC104215059, LOC104234973, LOC104225809, LOC104248932, LOC104224372, LOC104228007, LOC104230926, LOC104210152, LOC104235009, LOC104231799, LOC104228584, LOC104210341, LOC104249852, LOC104219394, LOC104226745, LOC104221449, LOC104235907,
LOC104221177, LOC104244222, LOC104237931, LOC104213334, LOC104216612, LOC104235431, LOC104243348, LOC104222299, LOC104224967, LOC104244623, LOC104236263, LOC104249736, LOC104237120, LOC104236834, LOC104214000, LOC104209980, LOC104213606, LOC104215319, LOC104218452, LOC104237587, LOC104230092, LOC104242765, LOC104239027, LOC104238273, LOC104245448,
LOC104223306, LOC104219538, LOC104220336, LOC104248253, LOC104210714, LOC104225658, LOC104214932, LOC104234365, LOC104224340, LOC104226739, LOC104210725, LOC104249267, LOC104250202, LOC104219723, LOC104247696, LOC104223373, LOC104216438, LOC104213302, LOC104230376, LOC104229452, LOC104223567, LOC104213435, LOC104220070, LOC104235976, LOC104243394,
LOC104225370, LOC104247045, LOC104233789, LOC104221371, LOC104221836, LOC104244923, LOC104234508, LOC104218988, LOC104216190, LOC104219845, LOC104230826, LOC104226249, LOC104213694, LOC104210685, LOC104228651, LOC104242018, LOC104213622, LOC104242803, LOC104238761, LOC104224182, LOC104215321, LOC104215250, LOC104217474, LOC104243773, LOC104227234,
LOC104249573, LOC104214249, LOC104225852, LOC104229870, LOC104230035, LOC104243821, LOC104214106, LOC104244484, LOC104230600, LOC104239455, LOC104231152, LOC104245551, LOC104245362, LOC104225023, LOC104234726, LOC104237501, LOC104248460, LOC104250063, LOC104247791, LOC104233626, LOC104229203, LOC104247843, LOC104236498, LOC104224748, LOC104219234,
LOC104245943, LOC104239848, LOC104215556, LOC104228385, LOC104215520, LOC104229070, LOC104249824, LOC104237502, LOC104227039, LOC104242153, LOC104234179, LOC104239762, LOC104224907, LOC104243874, LOC104241193, LOC104221332, LOC104220453, LOC104224827, LOC104228208, LOC104210929, LOC104243046, LOC104231698, LOC104246595, LOC104225456, LOC104235613,
LOC104219745, LOC104233410, LOC104226222, LOC104236508, LOC104239657, LOC104235919, LOC104240706, LOC104226478, LOC104243912, LOC104228074, LOC104217811, LOC104212480, LOC104246600, LOC104236058, LOC104222902, LOC104211836, LOC104241926, LOC104215670, LOC104242749, LOC104224396, LOC104249913, LOC104214461, LOC104249881, LOC104211134, LOC104215612,
LOC104219355, LOC104239213, LOC104221731, LOC104245790, LOC104223071, LOC104217830, LOC104223215, LOC104210178, LOC104230483, LOC104225376, LOC104233980, LOC104220376, LOC104237958, LOC104214662, LOC104248973, LOC104247724, LOC104213731, LOC104243051, LOC104211000, LOC104211850, LOC104210868, LOC104225295, LOC104231699, LOC104223388, LOC104227401,
LOC104217528, LOC104229885, LOC104237038, LOC104227189, LOC104223906, LOC104225731, LOC104230324, LOC104250087, LOC104224750, LOC104225114, LOC104246684, LOC104230082, LOC104218871, LOC104245840, LOC104228658, LOC104220661, LOC104216989, LOC104217517, LOC104244820, LOC104212188, LOC104227358, LOC104229478, LOC104228194, LOC104232363, LOC104225536,
LOC104248506, LOC104220749, LOC104230181, LOC104211001, LOC104220068, LOC104243770, LOC104213252, LOC104238992, LOC104236623, LOC104239478, LOC104243637, LOC104213159, LOC104241623, LOC104213529, LOC104235135, LOC104224439, LOC104247305, LOC104221683, LOC104212255, LOC104239700, LOC104242368, LOC104231374, LOC104241197, LOC104225981, LOC104220920,
LOC104237147, LOC104214462, LOC104236727, LOC104230741, LOC104214884, LOC104225786, LOC104220960, LOC104248870, LOC104236949, LOC104234684, LOC104249841, LOC104227882, LOC104233301, LOC104241098, LOC104230827, LOC104233726, LOC104227411, LOC104240372, LOC104236563, LOC104220974, LOC104219372, LOC104224853, LOC104245956, LOC104236469, LOC104227082,
LOC104239461, LOC104225944, LOC104217337, LOC104235747, LOC104237846, LOC104216388, LOC104214460, LOC104222025, LOC104240574, LOC104247531, LOC104226658, LOC104236530, LOC104241778, LOC104219623, LOC104213133, LOC104232704, LOC104217785, LOC104235699, LOC104210652, LOC104232792, LOC104210867, LOC104249877, LOC104245399, LOC104241298, LOC104222941,
LOC104213138, LOC104238149, LOC104248309, LOC104218514, LOC104249200, LOC104242788, LOC104210346, LOC104243037, LOC104246965, LOC104236890, LOC104221481, LOC104250201, LOC104216698, LOC104230300, LOC104216560, LOC104247138, LOC104236990, LOC104227498, LOC104228162, LOC104249035, LOC104214723, LOC104220515, LOC104223944, LOC104234757, LOC104228942,
LOC104235816, LOC104226410, LOC104224288, LOC104222616, LOC104214424, LOC104218000, LOC104249283, LOC104230938, LOC104224758, LOC104217749, LOC104231588, LOC104223354, LOC104212324, LOC104243485, LOC104245591, LOC104244637, LOC104241249, LOC104235984, LOC104219076, LOC104236355, LOC104249819, LOC104213970, LOC104227900, LOC104249070, LOC104215828,
LOC104243344, LOC104236366, LOC104238651, LOC104215867, LOC104238321, LOC104214732, LOC104212748, LOC104226573, LOC104245989, LOC104243635, LOC104239359, LOC104220313, LOC104236559, LOC104245015, LOC104238685, LOC104219498, LOC104222507, LOC104215914, LOC104233188, LOC104234234, LOC104233680, LOC104232986, LOC104231018, LOC104240566, LOC104210641,
LOC104244056, LOC104220524, LOC104249845, LOC104245963, LOC104245194, LOC104217596, LOC104232306, LOC104216249, LOC104244644, LOC104233407, LOC104242501, LOC104210018, LOC104229530, LOC104223186, LOC104215511, LOC104223059, LOC104211895, LOC104218266, LOC104222540, LOC104216865, LOC104233017, LOC104219059, LOC104222878, LOC104242669, LOC104223157,
LOC104249319, LOC104232467, LOC104213320, LOC104215045, LOC104216404, TRNAP-UGG, LOC104219331, LOC104214621, LOC104230398, LOC104225873, LOC104239725, LOC104244531, LOC104211185, LOC104235989, LOC104227214, LOC104219072, LOC104238430, LOC104213794, LOC104232911, LOC104234468, LOC104225723, LOC104242605, LOC104233868, LOC104232497, LOC104234200,
LOC104230142, LOC104211361, LOC104215425, LOC104243855, LOC104246152, LOC104224961, LOC104229750, LOC104213183, LOC104211703, LOC104238157, LOC104213648, LOC104241808, LOC104229047, LOC104230280, LOC104215038, LOC104215722, LOC104232326, LOC104231441, LOC104221279, LOC104211687, LOC104213028, LOC104237495, LOC104239930, LOC104233522, LOC104220485,
LOC104218065, LOC104236565, LOC104238183, LOC104216241, LOC104232153, LOC104247753, LOC104244856, LOC104240666, LOC104233103, LOC104226985, LOC104214179, LOC104227782, LOC104242519, LOC104224912, LOC104214673, LOC104244843, LOC104241100, LOC104232800, LOC104219127, LOC104242883, LOC104225624, LOC104233356, LOC104235171, LOC104240841, LOC104247475,
LOC104210710, LOC104245106, LOC104212084, LOC104244086, LOC104248362, LOC104233881, LOC104241138, LOC104221454, LOC104214908, LOC104210476, LOC104210409, LOC104231007, LOC104244477, LOC104239113, LOC104249679, LOC104217756, LOC104239463, LOC104240749, LOC104223406, LOC104211827, LOC104239384, LOC104244092, LOC104211915, LOC104232750, LOC104245728,
LOC104232786, LOC104236816, LOC104216211, LOC104216988, LOC104231634, LOC104235966, LOC104232945, LOC104229057, LOC104228321, LOC104241582, LOC104231428, LOC104236105, LOC104217511, LOC104235036, LOC104238636, LOC104240146, LOC104225021, LOC104215067, LOC104224597, LOC104241485, LOC104238286, LOC104216480, LOC104245955, LOC104231464, LOC104248962,
LOC104215782, LOC104229744, LOC104228471, LOC104216555, LOC104245578, LOC104235438, LOC104235814, LOC104215473, LOC104216154, LOC104211302, LOC104210506, LOC104242216, LOC104216409, LOC104243003, LOC104246876, LOC104224400, LOC104243880, LOC104229412, LOC104219167, LOC104214391, LOC104244429, LOC104226475, LOC104245695, LOC104227203, LOC104224805,
LOC104243274, LOC104228106, LOC104210177, LOC104213745, LOC104213031, LOC104230090, LOC104232353, LOC104213883, LOC104228254, LOC104249275, LOC104243878, LOC104211428, LOC104235075, LOC104236370, LOC104245058, LOC104212668, LOC104214742, LOC104235235, LOC104210384, LOC104241207, LOC104226283, LOC104236245, LOC104235853, LOC104232115, LOC104232550,
LOC104211891, LOC104222696, LOC104246365, LOC104236964, LOC104214902, LOC104230540, LOC104213579, LOC104244997, LOC104248206, LOC104220412, LOC104245723, LOC104210264, LOC104225254, LOC104211505, LOC104219979, LOC104228229, LOC104220842, LOC104243089, LOC104226531, LOC104217105, LOC104229178, LOC104237569, LOC104210247, LOC104236298, LOC104249733,
LOC104232747, LOC104235055, LOC104221297, LOC104231596, LOC104224252, LOC104228361, LOC104217373, LOC104217328, LOC104224615, LOC104214266, LOC104222257, LOC104225529, LOC104222293, LOC104224444, LOC104233434, LOC104239038, LOC104246903, LOC104213271, LOC104247608, LOC104243235, LOC104216131, LOC104212045, LOC104235051, LOC104223383, LOC104228225,
LOC104217357, LOC104229936, LOC104218706, LOC104232383, LOC104243405, LOC104243064, LOC104223787, LOC104249558, LOC104213552, LOC104215872, LOC104215128, LOC104227993, LOC104216192, LOC104212368, LOC104231318, LOC104212716, LOC104219125, LOC104241228, LOC104249568, LOC104211116, LOC104239868, LOC104230908, LOC104223375, LOC104248058, LOC104238594,
LOC104243102, LOC104229765, LOC104211963, LOC104214883, LOC104225216, LOC104238740, LOC104211678, LOC104214737, LOC104212165, LOC104236912, LOC104231373, LOC104244459, LOC104213200, LOC104221566, LOC104211106, LOC104231566, LOC104219036, LOC104239968, LOC104218982, LOC104220679, LOC104241689, LOC104229495, LOC104238390, LOC104211567, LOC104215382,
LOC104246617, LOC104244830, LOC104248198, LOC104230479, LOC104221055, LOC104246632, LOC104214113, LOC104227166, LOC104245484, LOC104244478, LOC104248209, LOC104213356, LOC104231001, LOC104218136, LOC104224760, LOC104216912, LOC104219590, LOC104246260, LOC104241213, LOC104237815, LOC104228384, LOC104246266, LOC104224376, LOC104221819, LOC104232065,
LOC104243930, LOC104238251, LOC104238097, LOC104229794, LOC104228758, LOC104212019, LOC104237628, LOC104228291, LOC104240578, LOC104242679, LOC104216237, LOC104238641, LOC104210439, LOC104246693, LOC104248047, LOC104246724, TRNAY-GUA, LOC104215326, LOC104220151, LOC104250016, LOC104219513, LOC104215878, LOC104247156, LOC104218496, LOC104245215,
LOC104221428, LOC104248143, LOC104229780, LOC104232068, LOC104240206, LOC104232154, LOC104218204, LOC104220579, LOC104226583, LOC104233323, LOC104221800, LOC104249802, LOC104236629, LOC104234932, LOC104247447, LOC104214046, LOC104216024, LOC104231149, LOC104231629, LOC104222503, LOC104219663, LOC104245433, LOC104241889, LOC104213349, LOC104221941,
LOC104242727, LOC104229325, LOC104226033, LOC104226032, LOC104241866, LOC104217869, LOC104235946, LOC104246723, LOC104241814, LOC104214779, LOC104223964, LOC104236368, LOC104213194, LOC104240737, LOC104234199, LOC104247712, LOC104246143, LOC104245716, LOC104237119, LOC104235517, LOC104249505, LOC104221839, LOC104216150, LOC104245162, LOC104241191,
LOC104217529, LOC104214081, LOC104237091, LOC104230624, LOC104227321, LOC104239397, LOC104221076, LOC104248139, LOC104236750, LOC104218578, LOC104240246, LOC104247435, LOC104226651, LOC104210263, LOC104213971, LOC104249450, LOC104231014, LOC104236459, LOC104239491, LOC104217972, LOC104226609, LOC104230091, LOC104210617, LOC104235258, LOC104226424,
LOC104237022, LOC104223750, LOC104212214, LOC104225578, LOC104231871, LOC104241272, LOC104228428, LOC104238176, LOC104233377, LOC104216727, LOC104245324, LOC104223029, LOC104226391, LOC104228938, LOC104247009, LOC104223053, LOC104247075, LOC104237521, LOC104246148, LOC104218602, LOC104236239, LOC104214396, LOC104246486, LOC104246844, LOC104236760,
LOC104243432, LOC104218941, LOC104238927, LOC104246891, LOC104232365, LOC104219517, LOC104243546, LOC104222347, LOC104212266, LOC104222809, LOC104221295, LOC104230492, LOC104224624, LOC104211581, LOC104230484, LOC104236806, LOC104224405, LOC104236094, LOC104214052, LOC104222294, LOC104210831, LOC104223460, LOC104216878, LOC104241109, LOC104237898,
LOC104227149, LOC104219087, LOC104248165, LOC104214313, LOC104215240, LOC104223537, LOC104248953, LOC104231283, LOC104236096, LOC104236701, LOC104226818, LOC104230705, LOC104217648, LOC104214029, LOC104237323, LOC104238932, LOC104247265, LOC104215124, LOC104226214, LOC104222036, LOC104248813, LOC104240780, LOC104219277, LOC104222775, LOC104240839,
LOC104241776, LOC104244567, LOC104243292, LOC104233888, LOC104233013, LOC104233860, LOC104234654, LOC104237290, LOC104225683, LOC104233430, LOC104211612, LOC104214149, LOC104220130, LOC104211955, LOC104217478, LOC104218360, LOC104238429, LOC104230054, LOC104214254, LOC104237541, LOC104249871, LOC104226262, LOC104229297, LOC104242563, LOC104239212,
LOC104212532, LOC104238053, LOC104220414, LOC104213399
